Organism: Medicago truncatula
Source: MapMan bin assignment (PLAZA 5.0)

Genes assigned to this bin (1):
- Medtr2g016690

MapMan bin: Multi-process regulation > TOR (Target Of Rapamycin) signalling > TORC complex > regulatory component LST8
Identifier: 27.10.1.3
Parent bin: Multi-process regulation > TOR (Target Of Rapamycin) signalling > TORC complex
